Organism: Fasciola gigantica. Proteins placed by automatic annotation (unreviewed entries).

Sub-pathway: L-homocysteine from S-adenosyl-L-homocysteine
Step 1 of 1: adenosylhomocysteinase (EC 3.13.2.1). Genes: FGIG_02822 (A0A504YVD3), FGIG_02481 (A0A504YY90), FGIG_06786 (A0A504Z1E6)
  S-adenosyl-L-homocysteine + H2O = L-homocysteine + adenosine [RHEA:21708]

Pathway: L-homocysteine biosynthesis (amino-acid biosynthesis) in Fasciola gigantica.
